Organism: Zea mays CML277
Source: MaizeGDB_E2P2_CML277 E2P2 pathway table (computationally predicted pathway/genome database)

Reactions in order:
1. L-homocysteine + L-serine <=> H2O + L-cystathionine (EC 4.2.1.22)
   enzyme: cystathionine beta-synthase, encoded by Zm00024ab009230
   follows step 4
2. L-cystathionine + H2O => L-cysteine + 2-oxobutanoate + ammonium (EC 4.4.1.1)
   enzyme: cystathionine gamma-lyase, encoded by Zm00024ab131660, Zm00024ab339300
3. O-succinyl-L-homoserine + L-cysteine <=> L-cystathionine + succinate + H+ (EC 2.5.1.48)
   enzyme: cystathionine gamma-synthase, encoded by Zm00024ab018760, Zm00024ab049440, Zm00024ab049450, Zm00024ab400180
   follows step 1
4. L-cystathionine + H2O => L-homocysteine + pyruvate + ammonium (EC 4.4.1.13)
   no enzyme is linked to this step in the database
   follows step 1

Genes (7): Zm00024ab009230, Zm00024ab131660, Zm00024ab339300, Zm00024ab018760, Zm00024ab049440, Zm00024ab049450, Zm00024ab400180

Pathway name: homocysteine and cysteine interconversion

Identifier: PWY-801
Synonyms: transsulfuration pathway
Pathway class: Metabolite Interconversion
Linked pathways: L-homocysteine -> L-homocysteine biosynthesis
Evidence in the reference record: computational

Summary (from the reference record of this pathway):
Transsulfuration pathways consist of reactions that allow the interconversion of L-homocysteine and L-cysteine via the intermediary formation of L-cystathionine. In enteric bacteria transsulfuration only occurs from L-cysteine to L-homocysteine. In mammalian cells it only occurs in the opposite direction, from L-homocysteine to L-cysteine. In Saccharomyces cerevisiae, plants, and some archaebacteria both transsulfuration routes exist, catalyzed by two different sets of enzymes [PMID 9409150].
